Organism: Fragaria vesca
Source: MapMan bin assignment (PLAZA 5.0)

Component DRE2 (1):
FvH4_4g36731

Component TAH18 (1):
FvH4_6g45220

MapMan bin: Coenzyme metabolism > iron-sulfur cluster assembly machinery > cytosolic CIA system > assembly phase > electron donor complex
Identifier: 7.11.3.1.1
Parent bin: Coenzyme metabolism > iron-sulfur cluster assembly machinery > cytosolic CIA system > assembly phase
Child terms with annotated genes: Coenzyme metabolism > iron-sulfur cluster assembly machinery > cytosolic CIA system > assembly phase > electron donor complex > component DRE2 (1); Coenzyme metabolism > iron-sulfur cluster assembly machinery > cytosolic CIA system > assembly phase > electron donor complex > component TAH18 (1)
